7-cyano-7-deazaguanine biosynthesis in Stenotrophomonas beteli

Class: Purine metabolism. Proteins placed by automatic annotation (unreviewed entries).

Member: 6-carboxytetrahydropterin synthase (EC 4.1.2.50). Genes: ARC23_17965 (A0A0R0B4I4)
  7,8-dihydroneopterin 3'-triphosphate + H2O = 6-carboxy-5,6,7,8-tetrahydropterin + triphosphate + acetaldehyde + 2 H(+) [RHEA:27966]
Member: 7-carboxy-7-deazaguanine synthase (EC 4.3.99.3). Genes: queE (ARC23_11895, A0A0R0B088)
  6-carboxy-5,6,7,8-tetrahydropterin + H(+) = 7-carboxy-7-carbaguanine + NH4(+) [RHEA:27974]
Member: 7-cyano-7-deazaguanine synthase (EC 6.3.4.20). Genes: queC (ARC23_11890, A0A0M1F3Q5)
  7-carboxy-7-carbaguanine + NH4(+) + 2 ATP = 7-cyano-7-carbaguanine + 2 AMP + 2 diphosphate + 2 H(+) [RHEA:27982]
